Pathway: Propanoate metabolism - Streptomyces huangiella
KEGG pathway shug00640
Organism: Streptomyces huangiella (Prokaryotes > Bacteria > Actinomycetota > Streptomyces)
Projected from a reference pathway through KEGG orthologs, so not all of it need apply to this organism.
Only part of this genome's gene assignments is listed here.
Class: Metabolism > Carbohydrate metabolism

Reactions:
- Propenoyl-CoA <=> 3-Hydroxypropionyl-CoA. 3-Hydroxypropionyl-CoA <=> Propenoyl-CoA + H2O (R03045, EC 4.2.1.17). Catalysed by enoyl-CoA hydratase: ABVG11_12050.
- (R)-Methylmalonyl-CoA <=> Succinyl-CoA (R00833, EC 5.4.99.2). Catalysed by methylmalonyl-CoA mutase: scpA (ABVG11_04345), mutA (ABVG11_04350).
- (2S,3R)-3-Hydroxybutane-1,2,3-tricarboxylate <=> Succinate. (2S,3R)-3-Hydroxybutane-1,2,3-tricarboxylate <=> Pyruvate + Succinate (R00409, EC 4.1.3.30). Catalysed by isocitrate/methylisocitrate lyase: aceA (ABVG11_30680); methylisocitrate lyase: prpB (ABVG11_00735).
- Propanoyl phosphate <=> Propanoyl-CoA. Propanoyl-CoA + Orthophosphate <=> Propanoyl phosphate + CoA (R00921, EC 2.3.1.8). Catalysed by phosphate acetyltransferase: pta (ABVG11_12225).
- Thiamin diphosphate + 2-Oxobutanoate => 2-(alpha-Hydroxypropyl)thiamine diphosphate. 2-Oxobutanoate + Thiamin diphosphate <=> 2-(alpha-Hydroxypropyl)thiamine diphosphate + CO2 (R10996, EC 1.2.4.4). Catalysed by 2-oxoisovalerate dehydrogenase E1 component subunit alpha: pdhA (ABVG11_18400), pdhA (ABVG11_18465).
- 2-(alpha-Hydroxypropyl)thiamine diphosphate + Enzyme N6-(lipoyl)lysine <=> Enzyme N6-(S-propyldihydrolipoyl)lysine + Thiamin diphosphate (R10997, EC 1.2.4.4). Catalysed by 2-oxoisovalerate dehydrogenase E1 component subunit alpha: pdhA.
- beta-Alanine <=> 3-Oxopropanoate. beta-Alanine + 2-Oxoglutarate <=> 3-Oxopropanoate + L-Glutamate (R00908, EC 2.6.1.19). Catalysed by 4-aminobutyrate aminotransferase / (S)-3-amino-2-methylpropionate transaminase / 5-aminovalerate transaminase: gabT (ABVG11_11115).
- Acetyl-CoA => Malonyl-CoA. ATP + Acetyl-CoA + HCO3- <=> ADP + Orthophosphate + Malonyl-CoA (R00742, EC 6.4.1.2). Catalysed by acetyl-CoA carboxylase carboxyl transferase subunit beta: accD (ABVG11_08830).
- Succinate <=> Succinyl-CoA. ATP + Succinate + CoA <=> ADP + Orthophosphate + Succinyl-CoA (R00405, EC 6.2.1.5). Catalysed by succinyl-CoA synthetase alpha subunit: sucD (ABVG11_22010); succinyl-CoA synthetase beta subunit: sucC (ABVG11_22005).

Modules complete in this genome:
- Methylcitrate cycle (M00982)
